# Histidine metabolism - Laribacter hongkongensis
KEGG pathway lhk00340
Organism: Laribacter hongkongensis (Prokaryotes > Bacteria > Betaproteobacteria > Laribacter)
Projected from a reference pathway through KEGG orthologs, so not all of it need apply to this organism.
Only part of this genome's gene assignments is listed here.
Class: Metabolism > Amino acid metabolism

Histidine biosynthesis, PRPP => histidine (module M00026, partly present)
1. 5-Phospho-alpha-D-ribose 1-diphosphate <=> 1-(5-Phospho-D-ribosyl)-ATP. 1-(5-Phospho-D-ribosyl)-ATP + Diphosphate <=> ATP + 5-Phospho-alpha-D-ribose 1-diphosphate (R01071, EC 2.4.2.17). Catalysed by ATP phosphoribosyltransferase: his1 (LHK_00182); ATP phosphoribosyltransferase regulatory subunit: hisZ (LHK_00695).
2. 1-(5-Phospho-D-ribosyl)-ATP => Phosphoribosyl-AMP. 1-(5-Phospho-D-ribosyl)-ATP + H2O <=> Phosphoribosyl-AMP + Diphosphate (R04035, EC 3.6.1.31). Catalysed by phosphoribosyl-ATP pyrophosphohydrolase: his2 (LHK_00192).
3. Phosphoribosyl-AMP => 5-(5-Phospho-D-ribosylaminoformimino)-1-(5-phosphoribosyl)-imidazole-4-carboxamide. Phosphoribosyl-AMP + H2O <=> 5-(5-Phospho-D-ribosylaminoformimino)-1-(5-phosphoribosyl)-imidazole-4-carboxamide (R04037, EC 3.5.4.19). Catalysed by phosphoribosyl-AMP cyclohydrolase: his3 (LHK_00191).
4. 5-(5-Phospho-D-ribosylaminoformimino)-1-(5-phosphoribosyl)-imidazole-4-carboxamide <=> N-(5'-Phospho-D-1'-ribulosylformimino)-5-amino-1-(5''-phospho-D-ribosyl)-4-imidazolecarboxamide (R04640, EC 5.3.1.16). Catalysed by phosphoribosylformimino-5-aminoimidazole carboxamide ribotide isomerase: his4 (LHK_00188).
5. N-(5'-Phospho-D-1'-ribulosylformimino)-5-amino-1-(5''-phospho-D-ribosyl)-4-imidazolecarboxamide => D-erythro-1-(Imidazol-4-yl)glycerol 3-phosphate. N-(5'-Phospho-D-1'-ribulosylformimino)-5-amino-1-(5''-phospho-D-ribosyl)-4-imidazolecarboxamide + L-Glutamine <=> D-erythro-1-(Imidazol-4-yl)glycerol 3-phosphate + 1-(5'-Phosphoribosyl)-5-amino-4-imidazolecarboxamide + L-Glutamate (R04558, EC 4.3.2.10). Catalysed by imidazole glycerol-phosphate synthase subunit HisF: hisF (LHK_00190); imidazole glycerol-phosphate synthase subunit HisH: hisH (LHK_00187).
6. D-erythro-1-(Imidazol-4-yl)glycerol 3-phosphate => 3-(Imidazol-4-yl)-2-oxopropyl phosphate. D-erythro-1-(Imidazol-4-yl)glycerol 3-phosphate <=> 3-(Imidazol-4-yl)-2-oxopropyl phosphate + H2O (R03457, EC 4.2.1.19). Catalysed by imidazoleglycerol-phosphate dehydratase: his7 (LHK_00186).
7. 3-(Imidazol-4-yl)-2-oxopropyl phosphate <=> L-Histidinol phosphate. L-Histidinol phosphate + 2-Oxoglutarate <=> 3-(Imidazol-4-yl)-2-oxopropyl phosphate + L-Glutamate (R03243, EC 2.6.1.9). Catalysed by histidinol-phosphate aminotransferase: his8-1 (LHK_00185), his8-2 (LHK_01842), LHK_02932.
8. L-Histidinol phosphate => L-Histidinol. Reaction R03013.
9. L-Histidinol => L-Histidinal. L-Histidinol + NAD+ <=> L-Histidinal + NADH + H+ (R03012, EC 1.1.1.23). Catalysed by histidinol dehydrogenase: hisX (LHK_00184).
10. L-Histidinal => L-Histidine. L-Histidinal + H2O + NAD+ <=> L-Histidine + NADH + H+ (R01163, EC 1.1.1.23). Catalysed by histidinol dehydrogenase: hisX.

Further reactions
- L-Glutamate + L-Cysteine => gamma-L-Glutamyl-L-cysteine. ATP + L-Glutamate + L-Cysteine <=> ADP + Orthophosphate + gamma-L-Glutamyl-L-cysteine (R00894, EC 6.3.2.2). Catalysed by glutamate---cysteine ligase: LHK_03085.
